Na+-translocating NADH dehydrogenase in Aureispira CCB-E

Genome GCF_031326345.1 (Bacteroidota); 6 of 7 orthologous groups present.

- NqrA, Na+-transporting NADH:ubiquinone oxidoreductase, subunit NqrA (COG1726; EC 7.2.1.1): QP953_RS09770 (WP_309554838.1, 537 aa)
- NqrB, Na+-transporting NADH:ubiquinone oxidoreductase, subunit NqrB (COG1805; EC 7.2.1.1): QP953_RS09775 (WP_052598537.1, 417 aa)
- NqrC, Na+-transporting NADH:ubiquinone oxidoreductase, subunit NqrC (COG2869; EC 7.2.1.1): QP953_RS09780 (WP_052598538.1, 250 aa)
- NqrD, Na+-transporting NADH:ubiquinone oxidoreductase, subunit NqrD (COG1347; EC 7.2.1.1): QP953_RS09785 (WP_052598539.1, 217 aa)
- NqrE, Na+-transporting NADH:ubiquinone oxidoreductase, subunit NqrE (COG2209; EC 7.2.1.1): QP953_RS09790 (WP_052598540.1, 202 aa)
- NqrF, Na+-transporting NADH:ubiquinone oxidoreductase, subunit NqrF (COG2871; EC 7.2.1.1): QP953_RS09795 (WP_052598541.1, 446 aa)
Not found in this genome: NqrM (COG2991)
